Pathway: Carotenoid biosynthesis - Algoriphagus sp. NBT04N3
KEGG pathway algo00906
Organism: Algoriphagus sp. NBT04N3 (Prokaryotes > Bacteria > Bacteroidota > Algoriphagus)
The steps and any description are KEGG's general ones. This genome's genes are matched to them by orthology.
Class: Metabolism > Metabolism of terpenoids and polyketides

[Lycopene biosynthesis, geranylgeranyl-PP => lycopene (module M00097, complete in this genome)]
1) Geranylgeranyl diphosphate => Prephytoene diphosphate. 2 Geranylgeranyl diphosphate <=> Diphosphate + Prephytoene diphosphate (R02065, EC 2.5.1.32). Catalysed by 15-cis-phytoene synthase: GYM62_17090.
2) Prephytoene diphosphate => 15-cis-Phytoene. Prephytoene diphosphate <=> Diphosphate + 15-cis-Phytoene (R04218, EC 2.5.1.32). Catalysed by 15-cis-phytoene synthase: GYM62_17090.
3) 15-cis-Phytoene => 15,9'-dicis-Phytofluene. Reaction R09653. No gene is listed for this step.
4) 15,9'-dicis-Phytofluene => 9,15,9'-tricis-zeta-Carotene. Reaction R09654. No gene is listed for this step.
5) 9,15,9'-tricis-zeta-Carotene => 9,9'-dicis-zeta-Carotene. Reaction R09655. No gene is listed for this step.
6) 9,9'-dicis-zeta-Carotene => 7,9,9'-tricis-Neurosporene. Reaction R09656. No gene is listed for this step.
7) 7,9,9'-tricis-Neurosporene => 7,9,7',9'-tetracis-Lycopene. Reaction R09658. No gene is listed for this step.
8) 7,9,7',9'-tetracis-Lycopene => Lycopene. Reaction R07512. No gene is listed for this step.
9) From the product of step 2: 15-cis-Phytoene => all-trans-Phytofluene. 15-cis-Phytoene + Acceptor <=> all-trans-Phytofluene + Reduced acceptor (R09692, EC 1.3.99.28, 1.3.99.29, 1.3.99.31). Catalysed by phytoene desaturase: crtI (GYM62_17095).
10) all-trans-Phytofluene => all-trans-zeta-Carotene. all-trans-Phytofluene + Acceptor <=> all-trans-zeta-Carotene + Reduced acceptor (R04787, EC 1.3.99.28, 1.3.99.29, 1.3.99.31). Catalysed by phytoene desaturase: crtI.
11) all-trans-zeta-Carotene => all-trans-Neurosporene. all-trans-zeta-Carotene + Reduced acceptor + Oxygen <=> all-trans-Neurosporene + 2 H2O + Acceptor (R04798, EC 1.3.99.26, 1.3.99.28, 1.3.99.31). Catalysed by phytoene desaturase: crtI.
12) all-trans-Neurosporene => Lycopene. all-trans-Neurosporene + Reduced acceptor + Oxygen <=> Lycopene + Acceptor + 2 H2O (R04800, EC 1.3.99.26, 1.3.99.31). Catalysed by phytoene desaturase: crtI.

[Astaxanthin biosynthesis, beta-carotene => astaxanthin (module M01044, complete in this genome)]
1) beta-Carotene => Echinenone. beta-Carotene + 2 Reduced acceptor + 2 Oxygen <=> Echinenone + 2 Acceptor + 3 H2O (R05345, EC 1.14.99.63). Catalysed by beta-carotene/zeaxanthin 4-ketolase: GYM62_17075.
2) Echinenone => Canthaxanthin. Echinenone + 2 Reduced acceptor + 2 Oxygen <=> Canthaxanthin + 2 Acceptor + 3 H2O (R07563, EC 1.14.99.63). Catalysed by beta-carotene/zeaxanthin 4-ketolase: GYM62_17075.
3) Canthaxanthin => Phoenicoxanthin. Canthaxanthin + 2 Reduced ferredoxin + H+ + Oxygen <=> Phoenicoxanthin + 2 Oxidized ferredoxin + H2O (R07568, EC 1.14.15.24). Catalysed by beta-carotene 3-hydroxylase: GYM62_17110.
4) Phoenicoxanthin => Astaxanthin. Phoenicoxanthin + 2 Reduced ferredoxin + H+ + Oxygen <=> Astaxanthin + 2 Oxidized ferredoxin + H2O (R07572, EC 1.14.15.24). Catalysed by beta-carotene 3-hydroxylase: GYM62_17110.

[Zeaxanthin biosynthesis, lycopene => beta-carotene => zeaxanthin (module M01045, complete in this genome)]
1) Lycopene <=> gamma-Carotene (R05341, EC 5.5.1.19). Catalysed by lycopene beta-cyclase: GYM62_08790.
2) gamma-Carotene <=> beta-Carotene (R03824, EC 5.5.1.19). Catalysed by lycopene beta-cyclase: GYM62_08790.
3) beta-Carotene => beta-Cryptoxanthin. beta-Carotene + 2 Reduced ferredoxin + H+ + Oxygen <=> beta-Cryptoxanthin + 2 Oxidized ferredoxin + H2O (R07558, EC 1.14.15.24). Catalysed by beta-carotene 3-hydroxylase: GYM62_17110.
4) beta-Cryptoxanthin => Zeaxanthin. beta-Cryptoxanthin + 2 Reduced ferredoxin + H+ + Oxygen <=> Zeaxanthin + 2 Oxidized ferredoxin + H2O (R07559, EC 1.14.15.24). Catalysed by beta-carotene 3-hydroxylase: GYM62_17110.

[Lutein biosynthesis, plants, lycopene => lutein (module M01040, partly present)]
1) Lycopene => delta-Carotene. Reaction R06963. No gene is listed for this step.
2) delta-Carotene <=> alpha-Carotene (R06962, EC 5.5.1.19). Catalysed by lycopene beta-cyclase: GYM62_08790.
3) alpha-Carotene => Zeinoxanthin. alpha-Carotene + 2 Reduced ferredoxin + H+ + Oxygen <=> Zeinoxanthin + 2 Oxidized ferredoxin + H2O (R07530, EC 1.14.15.24). Catalysed by beta-carotene 3-hydroxylase: GYM62_17110.
4) Zeinoxanthin => Lutein. Reaction R07531. No gene is listed for this step.

[Further reactions]
  4,4'-Diaponeurosporen-4-al => 4,4'-Diaponeurosporenic acid. 4,4'-Diaponeurosporen-4-al + Reduced acceptor + Oxygen <=> 4,4'-Diaponeurosporenic acid + Acceptor + H2O (R09728, EC 1.2.99.-). Catalysed by diapolycopene oxygenase: crtI (GYM62_18015).
  Prephytoene diphosphate => 15-cis-Phytoene. Prephytoene diphosphate <=> all-trans-Phytoene + Diphosphate (R07270, EC 2.5.1.32). Catalysed by 15-cis-phytoene synthase: GYM62_17090.
  all-trans-Neurosporene <=> beta-Zeacarotene (R04801, EC 5.5.1.19). Catalysed by lycopene beta-cyclase: GYM62_08790.
  beta-Zeacarotene <=> 7,8-Dihydro-beta-carotene (R07856, EC 5.5.1.19). Catalysed by lycopene beta-cyclase: GYM62_08790.
  4,4'-Diaponeurosporene => 4,4'-Diaponeurosporenic acid. 4,4'-Diaponeurosporene + 3 Reduced acceptor + 3 Oxygen <=> 4,4'-Diaponeurosporenic acid + 3 Acceptor + 4 H2O (R07654). Catalysed by diapolycopene oxygenase: crtI.
  4,4'-Diapolycopene => 4,4'-Diapolycopenedial. 4,4'-Diapolycopene + 4 Reduced acceptor + 4 Oxygen <=> 4,4'-Diapolycopenedial + 4 Acceptor + 6 H2O (R09671, EC 1.14.99.44). Catalysed by diapolycopene oxygenase: crtI.
  (3R,2'S)-Myxol 2'-alpha-L-fucoside => (3S,2'S)-4-Ketomyxol 2'-alpha-L-fucoside. (3R,2'S)-Myxol 2'-alpha-L-fucoside + 2 Reduced acceptor + 2 Oxygen <=> (3S,2'S)-4-Ketomyxol 2'-alpha-L-fucoside + 2 Acceptor + 3 H2O (R07557, EC 1.14.99.64). Catalysed by beta-carotene/zeaxanthin 4-ketolase: GYM62_17075.
  alpha-Cryptoxanthin => Lutein. alpha-Cryptoxanthin + 2 Reduced ferredoxin + H+ + Oxygen <=> Lutein + 2 Oxidized ferredoxin + H2O (R07851, EC 1.14.15.24). Catalysed by beta-carotene 3-hydroxylase: GYM62_17110.
  Echinenone => 3'-Hydroxyechinenone. Echinenone + 2 Reduced ferredoxin + H+ + Oxygen <=> 3'-Hydroxyechinenone + 2 Oxidized ferredoxin + H2O (R07561, EC 1.14.15.24). Catalysed by beta-carotene 3-hydroxylase: GYM62_17110.
  3'-Hydroxyechinenone => Phoenicoxanthin. 3'-Hydroxyechinenone + 2 Reduced acceptor + 2 Oxygen <=> Phoenicoxanthin + 2 Acceptor + 3 H2O (R07566, EC 1.14.99.64). Catalysed by beta-carotene/zeaxanthin 4-ketolase: GYM62_17075.
  3'-Hydroxyechinenone => Adonixanthin. 3'-Hydroxyechinenone + 2 Reduced ferredoxin + H+ + Oxygen <=> Adonixanthin + 2 Oxidized ferredoxin + H2O (R07569, EC 1.14.15.24). Catalysed by beta-carotene 3-hydroxylase: GYM62_17110.
  Adonixanthin => Astaxanthin. Adonixanthin + 2 Reduced acceptor + 2 Oxygen <=> Astaxanthin + 2 Acceptor + 3 H2O (R07573, EC 1.14.99.64). Catalysed by beta-carotene/zeaxanthin 4-ketolase: GYM62_17075.
  Echinenone => 3-Hydroxyechinenone. Echinenone + 2 Reduced ferredoxin + H+ + Oxygen <=> 3-Hydroxyechinenone + 2 Oxidized ferredoxin + H2O (R07562, EC 1.14.15.24). Catalysed by beta-carotene 3-hydroxylase: GYM62_17110.
  3-Hydroxyechinenone => Phoenicoxanthin. 3-Hydroxyechinenone + 2 Reduced acceptor + 2 Oxygen <=> Phoenicoxanthin + 2 Acceptor + 3 H2O (R07567, EC 1.14.99.63). Catalysed by beta-carotene/zeaxanthin 4-ketolase: GYM62_17075.
  3-Hydroxyechinenone => Adonixanthin. 3-Hydroxyechinenone + 2 Reduced ferredoxin + H+ + Oxygen <=> Adonixanthin + 2 Oxidized ferredoxin + H2O (R07570, EC 1.14.15.24). Catalysed by beta-carotene 3-hydroxylase: GYM62_17110.
  Zeaxanthin => Adonixanthin. Zeaxanthin + 2 Reduced acceptor + 2 Oxygen <=> Adonixanthin + 2 Acceptor + 3 H2O (R07571, EC 1.14.99.64). Catalysed by beta-carotene/zeaxanthin 4-ketolase: GYM62_17075.
  beta-Cryptoxanthin => 3'-Hydroxyechinenone. beta-Cryptoxanthin + 2 Reduced acceptor + 2 Oxygen <=> 3'-Hydroxyechinenone + 2 Acceptor + 3 H2O (R07564, EC 1.14.99.63). Catalysed by beta-carotene/zeaxanthin 4-ketolase: GYM62_17075.
  beta-Cryptoxanthin => 3-Hydroxyechinenone. beta-Cryptoxanthin + 2 Reduced acceptor + 2 Oxygen <=> 3-Hydroxyechinenone + 2 Acceptor + 3 H2O (R07565, EC 1.14.99.64). Catalysed by beta-carotene/zeaxanthin 4-ketolase: GYM62_17075.

[Modules complete in this genome]
  Lycopene biosynthesis, geranylgeranyl-PP => lycopene (M00097)
  Astaxanthin biosynthesis, beta-carotene => astaxanthin (M01044)
  Zeaxanthin biosynthesis, lycopene => beta-carotene => zeaxanthin (M01045)
